Organism: Streptomyces populi. Proteins placed by automatic annotation (unreviewed entries).

Member: thymidylate synthase (FAD) (EC 2.1.1.148). Genes: thyX (CW362_27385, A0A2I0SIZ7)
  dUMP + (6R)-5,10-methylene-5,6,7,8-tetrahydrofolate + NADPH + H(+) = dTMP + (6S)-5,6,7,8-tetrahydrofolate + NADP(+) [RHEA:29043]

Pathway: dTTP biosynthesis (pyrimidine metabolism) in Streptomyces populi.
